Organism: Geotalea uraniireducens Rf4, genome GCF_000016745.1 (Thermodesulfobacteriota); 3 of 4 orthologous groups of one pathway present.

- ProB, Glutamate 5-kinase (COG0263; EC 2.7.2.11): GURA_RS21005 (WP_041245596.1, 373 aa)
  L-glutamate + ATP = L-glutamyl 5-phosphate + ADP
- ProA, Gamma-glutamyl phosphate reductase (COG0014; EC 1.2.1.41): GURA_RS21000 (WP_268741756.1, 426 aa)
  L-glutamate 5-semialdehyde + phosphate + NADP(+) = L-glutamyl 5-phosphate + NADPH + H(+)
- ProC, Pyrroline-5-carboxylate reductase (COG0345; EC 1.5.1.2): GURA_RS04955 (WP_011937909.1, 270 aa)
  (1) L-proline + NAD(+) = (S)-1-pyrroline-5-carboxylate + NADH + 2 H(+). (2) L-proline + NADP(+) = (S)-1-pyrroline-5-carboxylate + NADPH + 2 H(+)
Not found in this genome: OCDMu (COG2423)

Pathway or system: Proline biosynthesis.
